L-homocysteine biosynthesis in Chanos chanos

Class: Amino-acid biosynthesis. Proteins placed by automatic annotation (unreviewed entries).

Sub-pathway: L-homocysteine from S-adenosyl-L-homocysteine
Step 1 of 1: adenosylhomocysteinase (EC 3.13.2.1). Genes: ahcyl2b (A0A6J2V624), LOC115814485 (A0A6J2VMW5), ahcy (A0A6J2VY13), ahcyl1 (A0A6J2W9R1), ahcyl2a (A0A6J2X109)
  S-adenosyl-L-homocysteine + H2O = L-homocysteine + adenosine [RHEA:21708]
